Organism: Moraxella caviae. Proteins placed by automatic annotation (unreviewed entries).

Sub-pathway: L-leucine from 3-methyl-2-oxobutanoate
Step 1 of 4: 2-isopropylmalate synthase (EC 2.3.3.13). Genes: leuA (B0181_02840, A0A1T0A6U4)
  3-methyl-2-oxobutanoate + acetyl-CoA + H2O = (2S)-2-isopropylmalate + CoA + H(+) [RHEA:21524]
Step 2 of 4: 3-isopropylmalate dehydratase (EC 4.2.1.33). Genes: leuD (B0181_02820, A0A1T0A7E2), leuC (B0181_02835, A0A1T0A863)
  (2R,3S)-3-isopropylmalate = (2S)-2-isopropylmalate [RHEA:32287]
Step 3 of 4: 3-isopropylmalate dehydrogenase (EC 1.1.1.85). Genes: leuB (B0181_02815, A0A1T0A743)
  (2R,3S)-3-isopropylmalate + NAD(+) = 4-methyl-2-oxopentanoate + CO2 + NADH [RHEA:32271]
Step 4 of 4: branched-chain-amino-acid transaminase (EC 2.6.1.42). Genes: ilvE (B0181_04900, A0A1T0A3B7)
  L-valine + 2-oxoglutarate = 3-methyl-2-oxobutanoate + L-glutamate [RHEA:24813]
  L-isoleucine + 2-oxoglutarate = (S)-3-methyl-2-oxopentanoate + L-glutamate [RHEA:24801]
  L-leucine + 2-oxoglutarate = 4-methyl-2-oxopentanoate + L-glutamate [RHEA:18321]

Pathway: L-leucine biosynthesis (amino-acid biosynthesis) in Moraxella caviae.
